Organism: Caldimonas thermodepolymerans. Proteins placed by automatic annotation (unreviewed entries).

Sub-pathway: iminoaspartate from L-aspartate (oxidase route)
Step 1 of 1: L-aspartate oxidase (EC 1.4.3.16). Genes: C1702_14630 (A0A2S5T258)
  L-aspartate + O2 = iminosuccinate + H2O2 [RHEA:25876]

Sub-pathway: nicotinate D-ribonucleotide from nicotinate
Step 1 of 1: nicotinate phosphoribosyltransferase (EC 6.3.4.21). Genes: pncB (C1702_13910, A0A2S5T2P4)
  5-phospho-alpha-D-ribose 1-diphosphate + nicotinate + ATP + H2O = nicotinate beta-D-ribonucleotide + ADP + phosphate + diphosphate [RHEA:36163]

Sub-pathway: deamido-NAD(+) from nicotinate D-ribonucleotide
Step 1 of 1: nicotinate-nucleotide adenylyltransferase (EC 2.7.7.18). Genes: nadD (C1702_00450, A0A2S5T9G9)
  nicotinate beta-D-ribonucleotide + ATP + H(+) = deamido-NAD(+) + diphosphate [RHEA:22860]

Sub-pathway: NAD(+) from deamido-NAD(+) (L-Gln route)
Step 1 of 1: NAD(+) synthase (glutamine-hydrolyzing) (EC 6.3.5.1). Genes: nadE (C1702_07050, A0A2S5T5Z4)
  deamido-NAD(+) + L-glutamine + ATP + H2O = L-glutamate + AMP + diphosphate + NAD(+) + H(+) [RHEA:24384]

Sub-pathway: quinolinate from L-kynurenine
Step 2 of 3: kynureninase (EC 3.7.1.3). Genes: kynU (C1702_17980, A0A2S5SZS1)
  L-kynurenine + H2O = anthranilate + L-alanine + H(+) [RHEA:16813]
  3-hydroxy-L-kynurenine + H2O = 3-hydroxyanthranilate + L-alanine + H(+) [RHEA:25143]

Sub-pathway: quinolinate from iminoaspartate
Step 1 of 1: quinolinate synthase (EC 2.5.1.72). Genes: C1702_14645 (A0A2S5T1U7)
  iminosuccinate + dihydroxyacetone phosphate = quinolinate + phosphate + 2 H2O + H(+) [RHEA:25888]

Not placed at a step:
Other members. Genes: C1702_14640 (A0A2S5T1Z6)

Pathway: NAD(+) biosynthesis (cofactor biosynthesis) in Caldimonas thermodepolymerans.
